# Sulfur metabolism - Microcella alkaliphila
KEGG pathway malk00920
Organism: Microcella alkaliphila (Prokaryotes > Bacteria > Actinomycetota > Microcella)
Genes are placed on KEGG's reference pathway by orthology. The organism may not use every step.
Class: Metabolism > Energy metabolism

Sulfur is an essential element for life and the metabolism of organic sulfur compounds plays an important role in the global sulfur cycle. Sulfur occurs in various oxidation states ranging from +6 in sulfate to -2 in sulfide (H2S). Sulfate reduction can occur in both an energy consuming assimilatory pathway and an energy producing dissimilatory pathway. The assimilatory pathway, which is found in a wide range of organisms, produces reduced sulfur compounds for the biosynthesis of S-containing amino acids and does not lead to direct excretion of sulfide. In the dissimilatory pathway, which is restricted to obligatory anaerobic bacterial and archaeal lineages, sulfate (or sulfur) is the terminal electron acceptor of the respiratory chain producing large quantities of inorganic sulfide. Both pathways start from the activation of sulfate by reaction with ATP to form adenylyl sulfate (APS). In the assimilatory pathway APS is converted to 3'-phosphoadenylyl sulfate (PAPS) and then reduced to sulfite, and sulfite is further reduced to sulfide by the assimilatory sulfite reductase. In the dissimilatory pathway APS is directly reduced to sulfite, and sulfite is further reduced to sulfide by the dissimilatory sulfite reductase. The capacity for oxidation of sulfur is quite widespread among bacteria and archaea, comprising phototrophs and chemolithoautotrophs. The SOX (sulfur-oxidation) system is a well-known sulfur oxidation pathway and is found in both photosynthetic and non-photosynthetic sulfur-oxidizing bacteria. Green sulfur bacteria and purple sulfur bacteria carry out anoxygenic photosynthesis with reduced sulfur compounds such as sulfide and elemental sulfur, as well as thiosulfate (in some species with the SOX system), as the electron donor for photoautotrophic growth. In some chemolithoautotrophic sulfur oxidizers (such as Thiobacillus denitrificans), it has been suggested that dissimilatory sulfur reduction enzymes operate in the reverse direction, forming a sulfur oxidation pathway from sulfite to APS and then to sulfate.

Cysteine biosynthesis, serine => cysteine (module M00021, complete in this genome):
1. L-Serine => O-Acetyl-L-serine. L-Serine + Acetyl-CoA <=> O-Acetyl-L-serine + CoA (R00586, EC 2.3.1.30). Catalysed by serine O-acetyltransferase: cysE (MalAC0309_0013).
2. O-Acetyl-L-serine + Hydrogen sulfide => L-Cysteine. O-Acetyl-L-serine + Hydrogen sulfide <=> L-Cysteine + Acetate (R00897, EC 2.5.1.47). Catalysed by cysteine synthase: MalAC0309_0014.

Further reactions:
  O-Succinyl-L-homoserine + Hydrogen sulfide => Succinate + L-Homocysteine. O-Succinyl-L-homoserine + Hydrogen sulfide <=> L-Homocysteine + Succinate (R01288, EC 2.5.1.48). Catalysed by cystathionine gamma-synthase: MalAC0309_2535.
  Thiosulfate => Sulfite. Thiosulfate + Cyanide ion <=> Sulfite + Thiocyanate (R01931, EC 2.8.1.1). Catalysed by thiosulfate/3-mercaptopyruvate sulfurtransferase: MalAC0309_0394; thiosulfate sulfurtransferase: MalAC0309_1055.
  L-Homoserine => O-Succinyl-L-homoserine. Succinyl-CoA + L-Homoserine <=> CoA + O-Succinyl-L-homoserine (R01777, EC 2.3.1.46). Catalysed by homoserine O-acetyltransferase/O-succinyltransferase: metX (MalAC0309_1890).
  Alkanesulfonate => Sulfite. Alkanesulfonate + Reduced FMN + Oxygen <=> Aldehyde + FMN + Sulfite + H2O (R07210, EC 1.14.14.5). Catalysed by FMN reductase: msuE (MalAC0309_2508).
  Methanesulfonic acid => Sulfite. Methanesulfonic acid + Reduced FMN + Oxygen <=> FMN + Sulfite + H2O + Formaldehyde (R10206, EC 1.14.14.34, 1.14.14.5). Catalysed by FMN reductase: msuE.

Other genes on the map:
  MalAC0309_1403: aliphatic sulfonate ABC transporter substrate-binding protein [K15553]
  MalAC0309_1404: nitrate/sulfonate/bicarbonate ABC transporter permease [K15554]
  MalAC0309_1402: ABC transporter [K15555; EC 7.6.2.14]

Compounds on the reference map, across all species:
Acetate; Succinate; 3'-Phosphoadenylyl sulfate; Adenosine 3',5'-bisphosphate; Sulfate; L-Serine; L-Methionine; Acetaldehyde; Sulfur; Sulfite; L-Cysteine; L-Homocysteine; Propanoate; Adenylyl sulfate; Taurine; L-Homoserine; Hydrogen sulfide; Thiosulfate; Methanethiol; Acrylic acid; Dimethyl sulfide; Propenoyl-CoA; O-Acetyl-L-serine; 3-Hydroxypropanoate; O-Succinyl-L-homoserine; 4-Methylthio-2-oxobutanoic acid; Trithionate; Tetrathionate; S-Methyl-L-methionine; 2-(Methylthio)ethanesulfonate; S,S-Dimethyl-beta-propiothetin; 3-(Methylthio)propanoate; Dimethyl sulfone; Dimethyl sulfoxide; Methanesulfonic acid; Alkanesulfonate; S-Sulfanylglutathione; Polysulfide; 3-(Methylthio)propanoyl-CoA; 3-(Methylthio)acryloyl-CoA; (2R)-2-Hydroxy-4-(methylsulfanyl)butanoate; (2R)-4-(Dimethylsulfaniumyl)-2-hydroxybutanoate; Protein-trisulfide; 3-Aminopropyl(dimethyl)sulfanium; 3-Dimethylsulfoniopropionaldehyde

Modules complete in this genome:
  Cysteine biosynthesis, serine => cysteine (M00021)

Related pathways:
  Glycine, serine and threonine metabolism; Cysteine and methionine metabolism; Propanoate metabolism; Methane metabolism; Other carbon fixation pathways
